Phytohormone action > auxin > transport > polar auxin transport > regulatory kinase (PINOID)
Capsicum annuum, MapMan bin assignment (PLAZA 5.0)

Identifier: 11.2.4.1.2
Parent bin: Phytohormone action > auxin > transport > polar auxin transport

Genes assigned to this bin (1):
- CAN.G377.31
